L-homocysteine biosynthesis in Aurantiacibacter atlanticus

Class: Amino-acid biosynthesis. Proteins placed by automatic annotation (unreviewed entries).

Sub-pathway: L-homocysteine from S-adenosyl-L-homocysteine
Step 1 of 1: adenosylhomocysteinase (EC 3.13.2.1). Genes: ahcY (CP97_09130, A0A0H4VKC5)
  S-adenosyl-L-homocysteine + H2O = L-homocysteine + adenosine [RHEA:21708]
